Alternate Carbon Metabolism in Lutibacter oricola DSM 24956
Subsystem of EMBL GEMs Lutibacter oricola DSM 24956, a genome-scale metabolic model of Lutibacter oricola DSM 24956. It holds 83 reactions and 60 genes.
The model file names no subsystems; reactions are grouped by the subsystem or pathway that their identifiers have in BiGG, VMH, KEGG or MetaCyc, so a group may be only a fragment of its pathway.

- H2O + 2-Hydroxyhepta-2-4-dienedioate -> 2,4-Dihydroxyhept-2-enedioate in the cytosol. 2hh24dd hydratase, no gene assigned.
- 2,4-Dihydroxyhept-2-enedioate -> Pyruvate + Succinic semialdehyde in the cytosol. 2,4-dihydroxyhept-2-ene-1,7-dioic acid aldolase (EC 4.1.2.52), encoded by WP_090123422.1.
- 5-Dehydro-D-gluconate + H+ + NADPH <-> D-Gluconate + NADP+ in the cytosol. 5-dehydro-D-gluconate reductase (EC 1.1.1.69), encoded by WP_090124092.1.
- D-Ribulose 5-phosphate <-> D-Arabinose 5-phosphate in the cytosol. Arabinose-5-phosphate isomerase (EC 5.3.1.13), encoded by WP_090121793.1.
- N-acetylmuramate 6-phosphate + H2O -> N-Acetyl-D-glucosamine 6-phosphate + D-Lactate in the cytosol. N-acetylmuramate 6-phosphate hydrolase (EC 4.2.1.126), encoded by WP_090123752.1.
- N-Acetyl-D-mannosamine 6-phosphate <-> N-Acetyl-D-glucosamine 6-phosphate in the cytosol. N-acetylmannosamine 6-phosphate epimerase (EC 5.1.3.9), no gene assigned.
- Methanol + NAD+ <-> Formaldehyde + H+ + NADH in the cytosol. Alcohol dehydrogenase (methanol) (EC 1.1.1.244), no gene assigned.
- D-Glyceraldehyde + H+ + NADH <-> Glycerol + NAD+ in the cytosol. Alcohol dehydrogenase (glycerol) (EC 1.1.1.72), encoded by WP_090122674.1.
- ATP + Glycerol -> ADP + Glycerol 3-phosphate + H+ in the cytosol. Glycerol kinase (EC 2.7.1.30), encoded by WP_090121989.1.
- Glycerol 3-phosphate + NADP+ <-> Dihydroxyacetone phosphate + H+ + NADPH in the cytosol. Glycerol-3-phosphate dehydrogenase (NADP) (EC 1.1.1.94), encoded by WP_090118582.1.
- Dihydroxyacetone phosphate + H2O -> Dihydroxyacetone + Phosphate in the cytosol. Alkaline phosphatase (EC 3.1.3.2), encoded by WP_090119607.1.
- D-Tagatose 1,6-biphosphate <-> Dihydroxyacetone phosphate + Glyceraldehyde 3-phosphate in the cytosol. Tagatose-bisphosphate aldolase (EC 4.1.2.40), no gene assigned.
- Glycerol 3-phosphate + H2O -> Glycerol + Phosphate in the cytosol. Glycerol-3-phosphatase (EC 3.1.3.21), encoded by WP_090124434.1.
- D-Altronate -> 2-Dehydro-3-deoxy-D-gluconate + H2O in the cytosol. Altronate hydrolase (EC 4.2.1.7), encoded by WP_090122946.1.
- 2-Dehydro-3-deoxy-D-gluconate + ATP -> 2-Dehydro-3-deoxy-D-gluconate 6-phosphate + ADP + H+ in the cytosol. 2-dehydro-3-deoxygluconokinase (EC 2.7.1.45), encoded by WP_090122951.1.
- N-Acetyl-D-mannosamine + ATP -> N-Acetyl-D-mannosamine 6-phosphate + ADP + H+ in the cytosol. N-acetyl-D-mannosamine kinase (EC 2.7.1.60), no gene assigned.
- D Arabinose <-> D-Ribulose in the cytosol. L-fucose isomerase (EC 5.3.1.3), encoded by WP_090118961.1.
- H2O + Cyclic diguanosine monophosphate -> H+ + 5-Phosphoguanylyl(3->5)guanosine in the cytosol. 3,5-cyclic-nucleotide phosphodiesterase, encoded by WP_090121739.1 or WP_090122017.1.
- D-tartrate -> H2O + Oxaloacetate in the cytosol. D(-)-tartrate dehydratase (EC 4.2.1.81), encoded by WP_090120584.1.
- Formyl-CoA + Oxalate <-> Formate + Oxalyl-CoA in the cytosol. Formyl-CoA Transferase (EC 2.8.3.16), encoded by WP_090122694.1.
- Alpha-D-Galactose 1-phosphate + H2O -> D-Galactose + Phosphate in the periplasm. D-galactose 1-phosphatase (EC 3.1.3.94), encoded by WP_090121423.1.
- D-Galactarate -> 5-Dehydro-4-deoxy-D-glucarate + H2O in the cytosol. Galactarate dehydratase (EC 4.2.1.42), encoded by WP_090122946.1.
- 5-Dehydro-4-deoxy-D-glucarate -> 2-Hydroxy-3-oxopropanoate + Pyruvate in the cytosol. 5-dehydro-4-deoxyglucarate aldolase (EC 4.1.2.20), encoded by WP_090123422.1.
- Hydroxypyruvate <-> 2-Hydroxy-3-oxopropanoate in the cytosol. Hydroxypyruvate isomerase (EC 5.3.1.22), no gene assigned.
- H2O + Melibiose -> D-Galactose + D-Glucose in the cytosol. A-galactosidase (melibiose) (EC 3.2.1.22), encoded by WP_090121426.1.
- ATP + D-Galactose <-> ADP + Alpha-D-Galactose 1-phosphate + H+ in the cytosol. Galactokinase (EC 2.7.1.6), encoded by WP_090120188.1.
- Alpha-D-Galactose 1-phosphate + UDPglucose <-> D-Glucose 1-phosphate + UDPgalactose in the cytosol. UDPglucose--hexose-1-phosphate uridylyltransferase (EC 2.7.7.12), encoded by WP_090120182.1.
- D-Glucose 1-phosphate <-> D-Glucose 6-phosphate in the cytosol. Phosphoglucomutase (EC 5.4.2.5), encoded by WP_090119543.1 or WP_090124197.1.
- D-Glucose 6-phosphate + UDPglucose -> H+ + Alpha,alpha'-Trehalose 6-phosphate + UDP in the cytosol. Alpha,alpha-trehalose-phosphate synthase (UDP-forming) (EC 2.4.1.15), no gene assigned.
- H2O + Alpha,alpha'-Trehalose 6-phosphate -> D-Glucose 6-phosphate + D-Glucose in the cytosol. Trehalose-6-phosphate hydrolase (EC 3.2.1.93), encoded by WP_090126254.1.
- D-Glucose <-> D-Fructose in the cytosol. Xylose isomerase (EC 5.3.1.5), no gene assigned.
- ATP + D-Fructose -> ADP + D-Fructose 6-phosphate + H+ in the cytosol. Hexokinase (D-fructose:ATP) (EC 2.7.1.4), encoded by WP_090124120.1.
- D-Fructose 6-phosphate + H2O -> D-Fructose + Phosphate in the cytosol. D-fructose 6-phosphate phosphatase, encoded by WP_090124434.1.
- D-Mannose 6-phosphate <-> D-Fructose 6-phosphate in the cytosol. Mannose-6-phosphate isomerase (EC 5.3.1.8), encoded by WP_090119632.1.
- UDPglucose <-> UDPgalactose in the cytosol. UDPglucose 4-epimerase (EC 5.1.3.2), encoded by WP_090119860.1 or WP_090124824.1 or WP_090125807.1.
- Galactitol 1-phosphate + NAD+ <-> H+ + NADH + D-Tagatose 6-phosphate in the cytosol. Galactitol-1-phosphate dehydrogenase (EC 1.1.1.251, 1.1.1.), encoded by WP_090126849.1.
- ATP + D-Tagatose 6-phosphate -> ADP + H+ + D-Tagatose 1,6-biphosphate in the cytosol. Phosphofructokinase (EC 2.7.1.56), encoded by WP_090123567.1.
- D-Glucuronate <-> D-Fructuronate in the cytosol. Glucuronate isomerase (D-glucuronate) (EC 5.3.1.12), encoded by WP_090119417.1.
- D-Mannonate + NAD+ <-> D-Fructuronate + H+ + NADH in the cytosol. Mannonate oxidoreductase (EC 1.1.1.57), no gene assigned.
- D-Galacturonate <-> D-Tagaturonate in the cytosol. Glucuronate isomerase (D-galacturonate) (EC 5.3.1.12), encoded by WP_090119417.1.
- D-Altronate + NAD+ <-> H+ + NADH + D-Tagaturonate in the cytosol. Tagaturonate reductase (EC 1.1.1.58), encoded by WP_090122944.1.
- H+ + Hydroxypyruvate + NADH -> (R)-Glycerate + NAD+ in the cytosol. Hydroxypyruvate reductase (NADH) (EC 1.1.1.81), encoded by WP_090121372.1.
- Myo-Inositol + NADP+ <-> H+ + NADPH + 2-Inosose in the cytosol. Ketoinositol reductase, encoded by WP_090120195.1 or WP_090124366.1.
- H2O + Lactose -> D-Galactose + D-Glucose in the cytosol. B-galactosidase (EC 3.2.1.23), encoded by WP_090119165.1 or WP_090119275.1 or WP_090122753.1 or WP_090122756.1 or WP_090122961.1.
- H2O + Lactose -> D-Galactose + D-Glucose in the periplasm. B-galactosidase (EC 3.2.1.23), encoded by WP_090119165.1 or WP_090122644.1.
- H2O + L-Lactaldehyde + NAD+ -> 2 H+ + L-Lactate + NADH in the cytosol. Lactaldehyde dehydrogenase (EC 1.2.1.22), encoded by WP_090122674.1 or WP_090125040.1.
- H+ + L-Lactaldehyde + NADH <-> (S)-Propane-1,2-diol + NAD+ in the cytosol. Lacaldehyde reductase (S-propane-1,2-diol forming) (EC 1.1.1.77), no gene assigned.
- H2O + Maltoheptaose -> D-Glucose + Maltohexaose in the cytosol. Maltodextrin glucosidase (maltoheptaose) (EC 3.2.1.20), encoded by WP_090121426.1.
- H2O + Maltohexaose -> D-Glucose + Maltopentaose in the cytosol. Maltodextrin glucosidase (maltohexaose) (EC 3.2.1.20), encoded by WP_090121426.1.
- H2O + Maltopentaose -> D-Glucose + Maltotetraose in the cytosol. Maltodextrin glucosidase (maltopentaose) (EC 3.2.1.74), encoded by WP_090121426.1.
- H2O + Maltotetraose -> D-Glucose + Maltotriose in the cytosol. Maltodextrin glucosidase (maltotetraose), encoded by WP_090121426.1.
- H2O + Maltotriose -> D-Glucose + Maltose in the cytosol. Maltodextrin glucosidase (maltotriose) (EC 3.2.1.20), encoded by WP_090121426.1.
- Trehalose <-> Maltose in the cytosol. Maltose trehalose isomerase (EC 5.4.99.16), no gene assigned.
- Maltotetraose -> Maltosyltrehalose in the cytosol. Maltooligosyltrehalose synthase (maltotetraose), no gene assigned.
- H2O + Maltosyltrehalose -> Maltose + Trehalose in the cytosol. Maltooligosyltrehalose trehalohydrolase (maltosyltrehalose), encoded by WP_090126287.1.
- H2O + Trehalose -> 2 D-Glucose in the cytosol. Alpha,alpha-trehalase (EC 3.2.1.28), encoded by WP_090119330.1.
- Maltohexaose -> Maltotetraosyltrehalose in the cytosol. Maltooligosyltrehalose synthase (maltohexaose), no gene assigned.
- H2O + Maltotetraosyltrehalose -> Maltotetraose + Trehalose in the cytosol. Maltooligosyltrehalose trehalohydrolase (maltotetraosyltrehalose), encoded by WP_090126287.1.
- Succinyl-CoA -> (S)-Methylmalonyl-CoA in the cytosol. Methylmalonyl-CoA mutase, encoded by WP_090124467.1.
- H+ + (S)-Methylmalonyl-CoA -> CO2 + Propanoyl-CoA in the cytosol. Methylmalonyl-CoA decarboxylase (EC 4.1.1.9), no gene assigned.
- 2-Oxobutanoate + CoA + Ferredoxin (oxidized form 4:2) <-> CO2 + H+ + Propanoyl-CoA + Ferredoxin (reduced form 4:2) in the cytosol. Pyruvate synthase, no gene assigned.
- 4-Methyl-2-oxopentanoate + CoA + Ferredoxin (oxidized form 4:2) <-> CO2 + H+ + Isovaleryl-CoA + Ferredoxin (reduced form 4:2) in the cytosol. 4-methyl-2-oxopentaoate dehydrogenase (ferredoxin), no gene assigned.
- (S)-3-Methyl-2-oxopentanoate + CoA + Ferredoxin (oxidized form 4:2) <-> CO2 + H+ + 2-Methylbutanoyl-CoA + Ferredoxin (reduced form 4:2) in the cytosol. 3-methyl-2-oxopentanoate dehydrogenase (ferredoxin), no gene assigned.
- Succinyl-CoA + 3-Methylbutanoic acid <-> Succinate + Isovaleryl-CoA in the cytosol. 3-oxoacid CoA-transferase (Succinyl-CoA: 3-methylbutanoate), encoded by WP_090119527.1.
- Phosphate + Propanoyl-CoA -> CoA + Propanoyl phosphate in the cytosol. Phosphate acetyltransferase (EC 2.3.1.8), encoded by WP_090120576.1.
- ADP + Propanoyl phosphate <-> ATP + Propionate (n-C3:0) in the cytosol. Propionate kinase (EC 2.7.2.15), encoded by WP_090120578.1.
- ATP + CoA + Propionate (n-C3:0) -> ADP + Phosphate + Propanoyl-CoA in the cytosol. Acetate-CoA ligase (ADP-forming) (EC 6.2.1.13), encoded by WP_090125706.1.
- (R)-Methylmalonyl-CoA <-> (S)-Methylmalonyl-CoA in the cytosol. Methylmalonyl-CoA epimerase (EC 5.1.99.1), encoded by WP_090124488.1.
- Succinyl-CoA -> (R)-Methylmalonyl-CoA in the cytosol. Methylmalonyl-CoA mutase (EC 5.4.99.2), encoded by WP_090124467.1 or (WP_090124467.1 and WP_090124470.1).
- D-Mannonate -> 2-Dehydro-3-deoxy-D-gluconate + H2O in the cytosol. D-mannonate hydrolyase (EC 4.2.1.8), encoded by WP_090124644.1.
- 2-Oxobutanoate + CoA -> Formate + Propanoyl-CoA in the cytosol. 2-Oxobutanoate formate lyase (EC 2.3.1.54), encoded by WP_090120982.1 and WP_090121923.1.
- D-Mannose 1-phosphate <-> D-Mannose 6-phosphate in the cytosol. Phosphomannomutase (EC 5.4.2.8), encoded by WP_090122865.1 or WP_090123107.1.
- H2O + D-Mannose 6-phosphate -> D-Mannose + Phosphate in the cytosol. Mannose 6-phosphate phosphatase, encoded by WP_090124434.1.
- ATP + D-Mannose -> ADP + H+ + D-Mannose 6-phosphate in the cytosol. Hexokinase (D-mannose:ATP) (EC 2.7.1.7), no gene assigned.
- 2-Deoxy-D-ribose 1-phosphate <-> 2-Deoxy-D-ribose 5-phosphate in the cytosol. Phosphopentomutase 2 (deoxyribose) (EC 5.4.2.7), no gene assigned.
- 2-Deoxy-D-ribose 5-phosphate -> Acetaldehyde + Glyceraldehyde 3-phosphate in the cytosol. Deoxyribose-phosphate aldolase (EC 4.1.2.4), encoded by WP_090119185.1.
- Acetaldehyde + H2O + NAD+ -> Acetate + 2 H+ + NADH in the cytosol. Aldehyde dehydrogenase (acetaldehyde, NAD) (EC 1.2.1.5), encoded by WP_090118785.1.
- H2O + Sucrose -> D-Fructose + D-Glucose in the cytosol. Sucrose hydrolyzing enzyme (EC 3.2.1.48), no gene assigned.
- 2-Oxoglutarate + O2 + Taurine -> Aminoacetaldehyde + CO2 + H+ + Sulfite + Succinate in the cytosol. Taurine dioxygenase (EC 1.14.11.17), no gene assigned.
- D-Xylose <-> D-Xylulose in the cytosol. Xylose isomerase (EC 5.3.1.5), no gene assigned.
- ATP + D-Xylulose -> ADP + H+ + D-Xylulose 5-phosphate in the cytosol. Xylulokinase (EC 2.7.1.17), encoded by WP_090126809.1.
- H2O + Alpha-D-Ribose 5-phosphate -> Phosphate + D-Ribose in the cytosol. Ribose 5-phosphate phosphatase, encoded by WP_090124434.1.
- ATP + D-Ribose -> ADP + H+ + Alpha-D-Ribose 5-phosphate in the cytosol. Ribokinase (EC 2.7.1.15), encoded by WP_090120742.1.

Genes: WP_090124092.1, WP_090121793.1, WP_090125706.1, WP_090123752.1, WP_090122674.1, WP_090118785.1, WP_090119607.1, WP_090122946.1, WP_090118961.1, WP_090121739.1, WP_090122017.1, WP_090122951.1, WP_090123422.1, WP_090119185.1, WP_090120584.1, WP_090124434.1, WP_090122694.1, WP_090118582.1, WP_090121423.1, WP_090120188.1, WP_090121426.1, WP_090126849.1, WP_090121989.1, WP_090119417.1, WP_090124120.1, WP_090121372.1, WP_090120195.1, WP_090124366.1, WP_090119165.1, WP_090119275.1, WP_090122753.1, WP_090122756.1, WP_090122961.1, WP_090122644.1, WP_090125040.1, WP_090119632.1, WP_090124488.1, WP_090124467.1, WP_090124470.1, WP_090124644.1, WP_090126287.1, WP_090120982.1, WP_090121923.1, WP_090119527.1, WP_090123567.1, WP_090119543.1, WP_090124197.1, WP_090122865.1, WP_090123107.1, WP_090120578.1, WP_090120576.1, WP_090120742.1, WP_090122944.1, WP_090126254.1, WP_090119330.1, WP_090119860.1, WP_090124824.1, WP_090125807.1, WP_090120182.1, WP_090126809.1